A KEGG organism pathway
Organism: Candidozyma auris (Eukaryotes > Fungi > Ascomycetes > Pichiomycetes)
Derived from the reference map by orthology, which does not show that the pathway is active here.

## Reaction sequence 1 (genes listed for only part of it)
1) Glycine + NAD+ => ADP-5-ethyl-4-methylthiazole-2-carboxylate. NAD+ + Glycine + [Protein]-L-cysteine <=> ADP-5-ethyl-4-methylthiazole-2-carboxylate + Nicotinamide + [Protein]-dehydroalanine + 3 H2O (R10685, EC 2.4.2.60). Catalysed by cysteine-dependent adenosine diphosphate thiazole synthase: CJI96_0001634.
2) ADP-5-ethyl-4-methylthiazole-2-carboxylate => 2-(2-Carboxy-4-methylthiazol-5-yl)ethyl phosphate. Reaction R10711. No gene is listed for this step.
3) New starting compound: Pyridoxal phosphate => 4-Amino-2-methyl-5-(phosphooxymethyl)pyrimidine. Pyridoxal phosphate + L-Histidine <=> 4-Amino-2-methyl-5-(phosphooxymethyl)pyrimidine (R10686). Catalysed by pyrimidine precursor biosynthesis enzyme: CJI96_0005470.
4) 4-Amino-2-methyl-5-(phosphooxymethyl)pyrimidine => 4-Amino-5-hydroxymethyl-2-methylpyrimidine diphosphate. ATP + 4-Amino-2-methyl-5-(phosphooxymethyl)pyrimidine <=> ADP + 4-Amino-5-hydroxymethyl-2-methylpyrimidine diphosphate (R04509, EC 2.7.4.7). Catalysed by hydroxymethylpyrimidine/phosphomethylpyrimidine kinase / thiaminase: CJI96_0005311.
5) 4-Amino-5-hydroxymethyl-2-methylpyrimidine diphosphate + 2-(2-Carboxy-4-methylthiazol-5-yl)ethyl phosphate => Thiamin monophosphate. 4-Amino-5-hydroxymethyl-2-methylpyrimidine diphosphate + 2-(2-Carboxy-4-methylthiazol-5-yl)ethyl phosphate <=> Thiamin monophosphate + Diphosphate + CO2 (R10712, EC 2.5.1.3). Catalysed by thiamine-phosphate diphosphorylase / hydroxyethylthiazole kinase: CJI96_0003049.
6) Thiamin monophosphate => Thiamine. Thiamin monophosphate + H2O <=> Thiamine + Orthophosphate (R02135, EC 3.1.3.1, 3.1.3.2). Catalysed by alkaline phosphatase: CJI96_0004377; acid phosphatase: CJI96_0003653; low molecular weight phosphotyrosine protein phosphatase: CJI96_0002151.
7) Thiamine => Thiamin diphosphate. ATP + Thiamine <=> AMP + Thiamin diphosphate (R00619, EC 2.7.6.2). Catalysed by thiamine pyrophosphokinase: CJI96_0003429.

## Further reactions
* 5-(2-Hydroxyethyl)-4-methylthiazole => 4-Methyl-5-(2-phosphooxyethyl)thiazole. ATP + 5-(2-Hydroxyethyl)-4-methylthiazole <=> ADP + 4-Methyl-5-(2-phosphooxyethyl)thiazole (R04448, EC 2.7.1.50). Catalysed by thiamine-phosphate diphosphorylase / hydroxyethylthiazole kinase: CJI96_0003049.
* 4-Amino-5-hydroxymethyl-2-methylpyrimidine => 4-Amino-2-methyl-5-(phosphooxymethyl)pyrimidine. ATP + 4-Amino-5-hydroxymethyl-2-methylpyrimidine <=> ADP + 4-Amino-2-methyl-5-(phosphooxymethyl)pyrimidine (R03471, EC 2.7.1.49). Catalysed by hydroxymethylpyrimidine/phosphomethylpyrimidine kinase / thiaminase: CJI96_0005311.
* 4-Amino-5-hydroxymethyl-2-methylpyrimidine diphosphate + 4-Methyl-5-(2-phosphooxyethyl)thiazole => Thiamin monophosphate. 4-Amino-5-hydroxymethyl-2-methylpyrimidine diphosphate + 4-Methyl-5-(2-phosphooxyethyl)thiazole <=> Diphosphate + Thiamin monophosphate (R03223, EC 2.5.1.3). Catalysed by thiamine-phosphate diphosphorylase / hydroxyethylthiazole kinase: CJI96_0003049.
* Thiamin diphosphate => Thiamin triphosphate. Thiamin diphosphate + ADP <=> Thiamin triphosphate + AMP (R11319, EC 2.7.4.3). Catalysed by adenylate kinase: CJI96_0004731.
* Thiamine => 4-Amino-5-hydroxymethyl-2-methylpyrimidine + 5-(2-Hydroxyethyl)-4-methylthiazole. Thiamine + H2O <=> 4-Amino-5-hydroxymethyl-2-methylpyrimidine + 5-(2-Hydroxyethyl)-4-methylthiazole + H+ (R02133, EC 3.5.99.2). Catalysed by hydroxymethylpyrimidine/phosphomethylpyrimidine kinase / thiaminase: CJI96_0005311.
* 4-Amino-5-aminomethyl-2-methylpyrimidine => 4-Amino-5-hydroxymethyl-2-methylpyrimidine. 4-Amino-5-aminomethyl-2-methylpyrimidine + H2O <=> 4-Amino-5-hydroxymethyl-2-methylpyrimidine + Ammonia (R09993, EC 3.5.99.2). Catalysed by hydroxymethylpyrimidine/phosphomethylpyrimidine kinase / thiaminase: CJI96_0005311.
* [Enzyme]-cysteine + L-Cysteine => [Enzyme]-S-sulfanylcysteine. [Enzyme]-cysteine + L-Cysteine <=> [Enzyme]-S-sulfanylcysteine + L-Alanine (R07460, EC 2.8.1.7). Catalysed by cysteine desulfurase: CJI96_0000956.

The pathway described above: Thiamine metabolism - Candidozyma auris
KEGG pathway caur00730
Class: Metabolism > Metabolism of cofactors and vitamins

## Modules complete in this genome
* Thiamine biosynthesis, pyridoxal-5P => TMP/thiamine/TPP (M00898)
